Protein translocation > endoplasmic reticulum > GET post-translational insertion system > receptor component GET2
Oryza sativa Japonica Group, MapMan bin assignment (MapMan store resource 541)

Identifier: 23.3.2.1
Parent bin: Protein translocation > endoplasmic reticulum > GET post-translational insertion system

Genes assigned to this bin (2):
- LOC4324784 (uncharacterized LOC4324784)
- LOC4330218 (uncharacterized LOC4330218)
